# RNA polymerase - Candidatus Profftia lariciata
KEGG pathway plar03020
Organism: Candidatus Profftia lariciata (Prokaryotes > Bacteria > Enterobacteria > Profftia)
Projected from a reference pathway through KEGG orthologs, so not all of it need apply to this organism.
Class: Genetic Information Processing > Transcription

Genes
* rpoB (GII40_00100): DNA-directed RNA polymerase subunit beta [K03043; EC 2.7.7.6]
* rpoC (GII40_00101): DNA-directed RNA polymerase subunit beta' [K03046; EC 2.7.7.6]
* rpoA (GII40_00425): DNA-directed RNA polymerase subunit alpha [K03040; EC 2.7.7.6]
